7-cyano-7-deazaguanine biosynthesis in Muricoccus roseus

Class: Purine metabolism. Proteins placed by automatic annotation (unreviewed entries).

Member: 6-carboxytetrahydropterin synthase (EC 4.1.2.50). Genes: SAMN02745194_03009 (A0A1M6KWX9)
  7,8-dihydroneopterin 3'-triphosphate + H2O = 6-carboxy-5,6,7,8-tetrahydropterin + triphosphate + acetaldehyde + 2 H(+) [RHEA:27966]
Member: 7-cyano-7-deazaguanine synthase (EC 6.3.4.20). Genes: queC (SAMN02745194_03930, A0A1M6NVF7)
  7-carboxy-7-carbaguanine + NH4(+) + 2 ATP = 7-cyano-7-carbaguanine + 2 AMP + 2 diphosphate + 2 H(+) [RHEA:27982]
